One subsystem of Haecon_GEMv0.0 (haecon-GEM), a genome-scale metabolic model of Haemonchus contortus: 3 reactions and 3 genes.

reaction | equation | compartment | EC | gene rule | PMID
MAR00811 | H2O + IV3GalNAca-Gb4Cer -> globoside + N-acetylgalactosamine | cytosol | 3.2.1.49 | V3C99_015999 | -
MAR00807 | globoside + H2O -> globotriaosylceramide + N-acetylgalactosamine | cytosol | 3.2.1.52 | V3C99_005822 or V3C99_014237 | -
MAR00803 | globotriaosylceramide + H2O -> galactose + LacCer pool | cytosol | 3.2.1.22 | V3C99_015999 | -

Genes: V3C99_015999, V3C99_005822, V3C99_014237

Subsystem: Glycosphingolipid biosynthesis-globo series